# D-Amino acid metabolism - Corynebacterium pseudodiphtheriticum
KEGG pathway cpsp00470
Organism: Corynebacterium pseudodiphtheriticum (Prokaryotes > Bacteria > Actinomycetota > Corynebacterium)
The steps and any description are KEGG's general ones. This genome's genes are matched to them by orthology.
Only part of this genome's gene assignments is listed here.
Class: Metabolism > Metabolism of other amino acids

[Reactions]
* L-Alanine <=> D-Alanine (R00401, EC 5.1.1.1). Catalysed by alanine racemase: alr (L9H27_08495).
* D-Alanine => D-Alanyl-D-alanine. ATP + 2 D-Alanine <=> ADP + Orthophosphate + D-Alanyl-D-alanine (R01150, EC 6.3.2.4). Catalysed by D-alanine-D-alanine ligase: L9H27_04715.
* D-Glutamine => D-Glutamate. D-Glutamine + H2O <=> D-Glutamate + Ammonia (R01579, EC 3.5.1.2). Catalysed by glutaminase: L9H27_02395; phosphoribosylformylglycinamidine synthase subunit PurQ / glutaminase: purQ (L9H27_02010).
* D-Glutamate => UDP-N-acetylmuramoyl-L-alanyl-D-glutamate. ATP + UDP-N-acetylmuramoyl-L-alanine + D-Glutamate <=> ADP + Orthophosphate + UDP-N-acetylmuramoyl-L-alanyl-D-glutamate (R02783, EC 6.3.2.9). Catalysed by UDP-N-acetylmuramoylalanine--D-glutamate ligase: murD (L9H27_07115).
* L-Glutamate <=> D-Glutamate (R00260, EC 5.1.1.3). Catalysed by glutamate racemase: murI (L9H27_02310).
* D-Phenylalanine => Phenylpyruvate. D-Phenylalanine + H2O + Quinone <=> Phenylpyruvate + Ammonia + Hydroquinone (R01374, EC 1.4.5.1). Catalysed by D-amino-acid dehydrogenase: L9H27_02440.
* LL-2,6-Diaminoheptanedioate <=> meso-2,6-Diaminoheptanedioate (R02735, EC 5.1.1.7). Catalysed by diaminopimelate epimerase: dapF (L9H27_06170).
* meso-2,6-Diaminoheptanedioate => L-Lysine. meso-2,6-Diaminoheptanedioate <=> L-Lysine + CO2 (R00451, EC 4.1.1.20). Catalysed by diaminopimelate decarboxylase: lysA (L9H27_04255).
